Pathway: Phenylalanine metabolism - Xylanimonas cellulosilytica
KEGG pathway xce00360
Organism: Xylanimonas cellulosilytica (Prokaryotes > Bacteria > Actinomycetota > Xylanimonas)
Genes are placed on KEGG's reference pathway by orthology. The organism may not use every step.
Class: Metabolism > Amino acid metabolism

Reactions
trans-Cinnamate => cis-3-(3-Carboxyethenyl)-3,5-cyclohexadiene-1,2-diol. trans-Cinnamate + Oxygen + NADH + H+ <=> cis-3-(3-Carboxyethenyl)-3,5-cyclohexadiene-1,2-diol + NAD+ (R06783, EC 1.14.12.19). Catalysed by 3-phenylpropionate/trans-cinnamate dioxygenase ferredoxin reductase component: Xcel_0739, Xcel_3061; 3-phenylpropionate/trans-cinnamate dioxygenase ferredoxin component: Xcel_1359.
Phenylpropanoate => cis-3-(Carboxy-ethyl)-3,5-cyclo-hexadiene-1,2-diol. Phenylpropanoate + Oxygen + NADH + H+ <=> cis-3-(Carboxy-ethyl)-3,5-cyclo-hexadiene-1,2-diol + NAD+ (R06782, EC 1.14.12.19). Catalysed by 3-phenylpropionate/trans-cinnamate dioxygenase ferredoxin reductase component: Xcel_0739, Xcel_3061; 3-phenylpropionate/trans-cinnamate dioxygenase ferredoxin component: Xcel_1359.
Phenylpyruvate <=> L-Phenylalanine. L-Phenylalanine + 2-Oxoglutarate <=> Phenylpyruvate + L-Glutamate (R00694, EC 2.6.1.9). Catalysed by histidinol-phosphate aminotransferase: Xcel_1307, Xcel_3224.
2-Phenylacetamide => Phenylacetic acid. 2-Phenylacetamide + H2O <=> Phenylacetic acid + Ammonia (R02540, EC 3.5.1.4). Catalysed by amidase: Xcel_3117.
L-Phenylalanine => 2-Phenylacetamide. L-Phenylalanine + Oxygen <=> 2-Phenylacetamide + CO2 (R00698, EC 1.11.1.21). Catalysed by catalase-peroxidase: Xcel_3312.
Phenethylamine <=> Phenylacetaldehyde. Phenethylamine + Oxygen + H2O <=> Phenylacetaldehyde + Ammonia + Hydrogen peroxide (R02613, EC 1.4.3.21, 1.4.3.4). Catalysed by monoamine oxidase: Xcel_0068; primary-amine oxidase: Xcel_3066.
